Threonine biosynthesis in Bibersteinia trehalosi USDA-ARS-USMARC-192

Genome GCF_000347595.1 (Gammaproteobacteria); 2 of 3 orthologous groups present.

- ThrB, Homoserine kinase (COG0083; EC 2.7.1.39): WQG_RS07590 (WP_015432935.1, 316 aa)
  L-homoserine + ATP = O-phospho-L-homoserine + ADP + H(+)
- ThrC, Threonine synthase (COG0498; EC 4.2.3.1): WQG_RS09285 (WP_015433274.1, 427 aa)
  O-phospho-L-homoserine + H2O = L-threonine + phosphate
Not found in this genome: SrkA (COG2334)
